L-lysine degradation via saccharopine pathway in Szabonella alba

Class: Amino-acid degradation. Proteins placed by automatic annotation (unreviewed entries).

Sub-pathway: glutaryl-CoA from L-lysine
Step 6 of 6: dihydrolipoyllysine-residue succinyltransferase (EC 2.3.1.61). Genes: odhB (JL811_16120, A0A8K0Y1Z3)
  N(6)-[(R)-dihydrolipoyl]-L-lysyl-[protein] + succinyl-CoA = N(6)-[(R)-S(8)-succinyldihydrolipoyl]-L-lysyl-[protein] + CoA [RHEA:15213]
